Organism: Rattus norvegicus (translated from human by orthology)

Regulation collected from pathway and interaction resources:
1. Insr acts on [this gene product] [HINT, HPRD, PhosphoPoint; PMID 10615944, 11289049]
2. Hspa1a (Heat shock 70 kDa protein 1A) activates [this gene product] [SIGNOR; PMID 19083193]
3. Runx2 induces transcription of [this gene product] [NTNU.Curated, SIGNOR, TFactS; PMID 19049325, 20803545]
4. A0A0G2JSI8 regulates transcription of [this gene product] [HTRIdb; PMID 20610535]
5. A6KB14 induces transcription of [this gene product] [NTNU.Curated, TFactS; PMID 20803545]
6. Fgf2 (Fibroblast growth factor 2) induces transcription of [this gene product] [SIGNOR; PMID 19049325]
7. Foxp3 regulates transcription of [this gene product] [HTRIdb; PMID 20554955]
8. Jun (Transcription factor Jun) represses transcription of [this gene product] [NTNU.Curated; PMID 21168404]

Target: A6JUK6
Identifier: A6JUK6